Protein export - Thiothrix litoralis
KEGG pathway tlo03060
Organism: Thiothrix litoralis (Prokaryotes > Bacteria > other Gammaproteobacteria > Thiothrix)
Derived from the reference map by orthology, which does not show that the pathway is active here.
Only part of this genome's gene assignments is listed here.
Class: Genetic Information Processing > Folding, sorting and degradation

Genes:
  secA (J9253_01765): preprotein translocase subunit SecA [K03070; EC 7.4.2.8]
  secB (J9253_14830): preprotein translocase subunit SecB [K03071]
  secD (J9253_04690): preprotein translocase subunit SecD [K03072]
  secE (J9253_19720): preprotein translocase subunit SecE [K03073]
  secF (J9253_04685): preprotein translocase subunit SecF [K03074]
  secG (J9253_11220): preprotein translocase subunit SecG [K03075]
  secY (J9253_19885): preprotein translocase subunit SecY [K03076]
  lepB (J9253_02060): signal peptidase I [K03100; EC 3.4.21.89]
  lepB (J9253_10045): signal peptidase I [K03100; EC 3.4.21.89]
  lepB (J9253_12325): signal peptidase I [K03100; EC 3.4.21.89]
  ffh (J9253_01805): signal recognition particle subunit SRP54 [K03106; EC 3.6.5.4]
  ftsY (J9253_00350): fused signal recognition particle receptor [K03110]
  tatB (J9253_18460): sec-independent protein translocase protein TatB [K03117]
  tatC (J9253_18465): sec-independent protein translocase protein TatC [K03118]
  yajC (J9253_04695): preprotein translocase subunit YajC [K03210]
  yidC (J9253_16125): YidC/Oxa1 family membrane protein insertase [K03217]
